Phosphate and sulfur in Kineosphaera limosa NBRC 100340
Subsystem of EMBL GEMs Kineosphaera limosa NBRC 100340, a genome-scale metabolic model of Kineosphaera limosa NBRC 100340. It holds 7 reactions and 1 gene.
The model file names no subsystems; reactions are grouped by the subsystem or pathway that their identifiers have in BiGG, VMH, KEGG or MetaCyc, so a group may be only a fragment of its pathway.

1. FMN dependent monooxygenase  ethanesulfonate
   O2 + Ethanesulfonate + Flavin mononucleotide reduced => Acetaldehyde + FMN + H+ + H2O + Sulfite  (cytosol)
   Genes: WP_006593336.1

2. FmnRD dependent monooxygenase  methanesulfonate
   Methanesulfonate + O2 + Flavin mononucleotide reduced => Formaldehyde + FMN + H+ + H2O + Sulfite  (cytosol)
   Genes: WP_006593336.1

3. FMN dependent monooxygenase  butanesulfonate
   O2 + Butanesulfonate + Flavin mononucleotide reduced => Butanal + FMN + H+ + H2O + Sulfite  (cytosol)
   Genes: WP_006593336.1

4. FMN dependent monooxygenase  hexanesulfonate
   O2 + Flavin mononucleotide reduced + Hexanesulfonate => FMN + H+ + H2O + Sulfite + Hexanal  (cytosol)
   Genes: WP_006593336.1

5. FMN dependent monooxygenase  taurine
   O2 + Taurine + Flavin mononucleotide reduced => FMN + H+ + H2O + Sulfite + Aminoacetaldehyde  (cytosol)
   Genes: WP_006593336.1

6. FMN dependent monooxygenase  sulfoacetate
   O2 + Flavin mononucleotide reduced + Sulfoacetate => FMN + Glyoxylate + H+ + H2O + Sulfite  (cytosol)
   Genes: WP_006593336.1

7. FMN dependent monooxygenase  isethionate
   O2 + Flavin mononucleotide reduced + Isethionate => FMN + Glycolaldehyde + H+ + H2O + Sulfite  (cytosol)
   Genes: WP_006593336.1